Pathway: Purine metabolism - Nocardia vulneris
KEGG pathway nvu00230
Organism: Nocardia vulneris (Prokaryotes > Bacteria > Actinomycetota > Nocardia)
Genes are placed on KEGG's reference pathway by orthology. The organism may not use every step.
Only part of this genome's gene assignments is listed here.
Class: Metabolism > Nucleotide metabolism

De novo purine biosynthesis, PRPP + glutamine => IMP (module M00048, complete in this genome)
(1) 5-Phospho-alpha-D-ribose 1-diphosphate + L-Glutamine => 5-Phosphoribosylamine. 5-Phosphoribosylamine + Diphosphate + L-Glutamate <=> L-Glutamine + 5-Phospho-alpha-D-ribose 1-diphosphate + H2O (R01072, EC 2.4.2.14). Catalysed by amidophosphoribosyltransferase: purF (V7968_10650).
(2) 5-Phosphoribosylamine => 5'-Phosphoribosylglycinamide. ATP + 5-Phosphoribosylamine + Glycine <=> ADP + Orthophosphate + 5'-Phosphoribosylglycinamide (R04144, EC 6.3.4.13). Catalysed by phosphoribosylamine---glycine ligase: purD (V7968_10470).
(3) 5'-Phosphoribosylglycinamide => 5'-Phosphoribosyl-N-formylglycinamide. 10-Formyltetrahydrofolate + 5'-Phosphoribosylglycinamide <=> Tetrahydrofolate + 5'-Phosphoribosyl-N-formylglycinamide (R04325, EC 2.1.2.2). Catalysed by phosphoribosylglycinamide formyltransferase 1: purN (V7968_02790).
(4) 5'-Phosphoribosyl-N-formylglycinamide => 2-(Formamido)-N1-(5'-phosphoribosyl)acetamidine. ATP + 5'-Phosphoribosyl-N-formylglycinamide + L-Glutamine + H2O <=> ADP + Orthophosphate + 2-(Formamido)-N1-(5'-phosphoribosyl)acetamidine + L-Glutamate (R04463, EC 6.3.5.3). Catalysed by phosphoribosylformylglycinamidine synthase subunit PurS: purS (V7968_10565); phosphoribosylformylglycinamidine synthase subunit PurQ / glutaminase: purQ (V7968_10570); phosphoribosylformylglycinamidine synthase subunit PurL: purL (V7968_10610).
(5) 2-(Formamido)-N1-(5'-phosphoribosyl)acetamidine => Aminoimidazole ribotide. ATP + 2-(Formamido)-N1-(5'-phosphoribosyl)acetamidine <=> ADP + Orthophosphate + Aminoimidazole ribotide (R04208, EC 6.3.3.1). Catalysed by phosphoribosylformylglycinamidine cyclo-ligase: purM (V7968_10675).
(6) Aminoimidazole ribotide => 5-Carboxyamino-1-(5-phospho-D-ribosyl)imidazole. Reaction R07404.
(7) 5-Carboxyamino-1-(5-phospho-D-ribosyl)imidazole <=> 1-(5-Phospho-D-ribosyl)-5-amino-4-imidazolecarboxylate (R07405, EC 5.4.99.18). Catalysed by 5-(carboxyamino)imidazole ribonucleotide mutase: purE (V7968_13245).
(8) 1-(5-Phospho-D-ribosyl)-5-amino-4-imidazolecarboxylate <=> 1-(5'-Phosphoribosyl)-5-amino-4-(N-succinocarboxamide)-imidazole. Reaction R04591.
(9) 1-(5'-Phosphoribosyl)-5-amino-4-(N-succinocarboxamide)-imidazole <=> 1-(5'-Phosphoribosyl)-5-amino-4-imidazolecarboxamide. 1-(5'-Phosphoribosyl)-5-amino-4-(N-succinocarboxamide)-imidazole <=> Fumarate + 1-(5'-Phosphoribosyl)-5-amino-4-imidazolecarboxamide (R04559, EC 4.3.2.2). Catalysed by adenylosuccinate lyase: purB (V7968_10490), purB (V7968_15430).
(10) 1-(5'-Phosphoribosyl)-5-amino-4-imidazolecarboxamide => 1-(5'-Phosphoribosyl)-5-formamido-4-imidazolecarboxamide. 10-Formyltetrahydrofolate + 1-(5'-Phosphoribosyl)-5-amino-4-imidazolecarboxamide <=> Tetrahydrofolate + 1-(5'-Phosphoribosyl)-5-formamido-4-imidazolecarboxamide (R04560, EC 2.1.2.3). Catalysed by phosphoribosylaminoimidazolecarboxamide formyltransferase / IMP cyclohydrolase: purH (V7968_02785).
(11) 1-(5'-Phosphoribosyl)-5-formamido-4-imidazolecarboxamide <=> IMP. IMP + H2O <=> 1-(5'-Phosphoribosyl)-5-formamido-4-imidazolecarboxamide (R01127, EC 3.5.4.10). Catalysed by phosphoribosylaminoimidazolecarboxamide formyltransferase / IMP cyclohydrolase: purH.

Deoxyribonucleotide biosynthesis, ADP/GDP/CDP/UDP => dATP/dGTP/dCTP/dUTP (module M00053, complete in this genome)
(1) ADP => dADP. dADP + Thioredoxin disulfide + H2O <=> Thioredoxin + ADP (R02017, EC 1.17.4.1). Catalysed by ribonucleoside-diphosphate reductase alpha chain: nrdE (V7968_40155); ribonucleoside-diphosphate reductase beta chain: nrdF (V7968_40055).
(2) dADP <=> dATP. ATP + dADP <=> ADP + dATP (R01137, EC 2.7.4.6). Catalysed by nucleoside-diphosphate kinase: ndk (V7968_16765).
(3) New starting compound: GDP => dGDP. dGDP + Thioredoxin disulfide + H2O <=> GDP + Thioredoxin (R02019, EC 1.17.4.1). Catalysed by ribonucleoside-diphosphate reductase alpha chain: nrdE; ribonucleoside-diphosphate reductase beta chain: nrdF.
(4) dGDP <=> dGTP. ATP + dGDP <=> ADP + dGTP (R01857, EC 2.7.4.6). Catalysed by nucleoside-diphosphate kinase: ndk.
(5) New starting compound: CDP => dCDP. dCDP + Thioredoxin disulfide + H2O <=> Thioredoxin + CDP (R02024, EC 1.17.4.1). Catalysed by ribonucleoside-diphosphate reductase alpha chain: nrdE; ribonucleoside-diphosphate reductase beta chain: nrdF.
(6) dCDP => dCTP. ATP + dCDP <=> ADP + dCTP (R02326, EC 2.7.4.6). Catalysed by nucleoside-diphosphate kinase: ndk.
(7) New starting compound: UDP => dUDP. dUDP + Thioredoxin disulfide + H2O <=> Thioredoxin + UDP (R02018, EC 1.17.4.1). Catalysed by ribonucleoside-diphosphate reductase alpha chain: nrdE; ribonucleoside-diphosphate reductase beta chain: nrdF.
(8) dUDP => dUTP. ATP + dUDP <=> ADP + dUTP (R02331, EC 2.7.4.6). Catalysed by nucleoside-diphosphate kinase: ndk.

Purine degradation, xanthine => urea (module M00546, complete in this genome)
(1) Xanthine => Urate. Reaction R02103 or R02107.
(2) Urate => 5-Hydroxyisourate. Urate + Oxygen + H2O <=> 5-Hydroxyisourate + Hydrogen peroxide (R02106, EC 1.7.3.3). Catalysed by urate oxidase: pucL (V7968_04390), pucL (V7968_24035).
(3) 5-Hydroxyisourate => 5-Hydroxy-2-oxo-4-ureido-2,5-dihydro-1H-imidazole-5-carboxylate. 5-Hydroxyisourate + H2O <=> 5-Hydroxy-2-oxo-4-ureido-2,5-dihydro-1H-imidazole-5-carboxylate (R06601, EC 3.5.2.17). Catalysed by 5-hydroxyisourate hydrolase: uraH (V7968_04395), uraH (V7968_24030).
(4) 5-Hydroxy-2-oxo-4-ureido-2,5-dihydro-1H-imidazole-5-carboxylate => (S)-Allantoin. Reaction R06604.
(5) (S)-Allantoin <=> Allantoate. (S)-Allantoin + H2O <=> Allantoate (R02425, EC 3.5.2.5). Catalysed by allantoinase: allB (V7968_24095); allantoinase: puuE (V7968_04350).
(6) Allantoate <=> Urea. Allantoate + H2O <=> (S)-Ureidoglycolate + Urea (R02422, EC 3.5.3.4). Catalysed by allantoicase: alc (V7968_04355), alc (V7968_24100).

Adenine ribonucleotide biosynthesis, IMP => ADP,ATP (module M00049, complete in this genome)
(1) IMP => N6-(1,2-Dicarboxyethyl)-AMP. GTP + IMP + L-Aspartate <=> GDP + Orthophosphate + N6-(1,2-Dicarboxyethyl)-AMP (R01135, EC 6.3.4.4). Catalysed by adenylosuccinate synthase: V7968_05335.
(2) N6-(1,2-Dicarboxyethyl)-AMP => AMP. N6-(1,2-Dicarboxyethyl)-AMP <=> Fumarate + AMP (R01083, EC 4.3.2.2). Catalysed by adenylosuccinate lyase: purB.
(3) AMP <=> ADP. Reaction R00127 or R00333.
(4) ADP <=> ATP. ATP + NDP <=> ADP + Nucleoside triphosphate (R00331, EC 2.7.4.6). Catalysed by nucleoside-diphosphate kinase: ndk.

Guanine ribonucleotide biosynthesis, IMP => GDP,GTP (module M00050, partly present)
(1) IMP => Xanthosine 5'-phosphate. Reaction R01130.
(2) Xanthosine 5'-phosphate => GMP. Reaction R01230 or R01231.
(3) GMP <=> GDP. ATP + GMP <=> ADP + GDP (R00332, EC 2.7.4.8). Catalysed by guanylate kinase: gmk (V7968_36040).
(4) GDP <=> GTP. ATP + GDP <=> ADP + GTP (R00330, EC 2.7.4.6). Catalysed by nucleoside-diphosphate kinase: ndk.

Guanine ribonucleotide degradation, GMP => Urate (module M00959, partly present)
(1) GMP => Guanosine. Reaction R01227.
(2) Guanosine <=> Guanine. Guanosine + Orthophosphate <=> Guanine + alpha-D-Ribose 1-phosphate (R02147, EC 2.4.2.1). Catalysed by purine-nucleoside/S-methyl-5'-thioadenosine phosphorylase / adenosine deaminase: pgeF (V7968_19530).
(3) Guanine => Xanthine. Guanine + H2O <=> Xanthine + Ammonia (R01676, EC 3.5.4.3). Catalysed by guanine deaminase: guaD (V7968_18985).
(4) Xanthine => Urate. Reaction R02103 or R02107.

Further reactions
  Adenosine => Inosine. Adenosine + H2O <=> Inosine + Ammonia (R01560, EC 3.5.4.4). Catalysed by purine-nucleoside/S-methyl-5'-thioadenosine phosphorylase / adenosine deaminase: pgeF.
  Inosine <=> Hypoxanthine. Inosine + Orthophosphate <=> Hypoxanthine + alpha-D-Ribose 1-phosphate (R01863, EC 2.4.2.1). Catalysed by purine-nucleoside/S-methyl-5'-thioadenosine phosphorylase / adenosine deaminase: pgeF.
  Adenine => Hypoxanthine. Adenine + H2O <=> Hypoxanthine + Ammonia (R01244, EC 3.5.4.2). Catalysed by adenine deaminase: add (V7968_07610).
  Hypoxanthine => IMP. IMP + Diphosphate <=> Hypoxanthine + 5-Phospho-alpha-D-ribose 1-diphosphate (R01132, EC 2.4.2.8). Catalysed by hypoxanthine phosphoribosyltransferase: hpt (V7968_09585).
  Adenosine <=> Adenine. Adenosine + Orthophosphate <=> Adenine + alpha-D-Ribose 1-phosphate (R01561, EC 2.4.2.1). Catalysed by purine-nucleoside/S-methyl-5'-thioadenosine phosphorylase / adenosine deaminase: pgeF.
  Xanthine => Xanthosine 5'-phosphate. Xanthosine 5'-phosphate + Diphosphate <=> Xanthine + 5-Phospho-alpha-D-ribose 1-diphosphate (R02142, EC 2.4.2.8). Catalysed by hypoxanthine phosphoribosyltransferase: hpt.
  GMP => IMP. IMP + Ammonia + NADP+ <=> GMP + NADPH + H+ (R01134, EC 1.7.1.7). Catalysed by GMP reductase: V7968_27250.
  Guanine => GMP. GMP + Diphosphate <=> Guanine + 5-Phospho-alpha-D-ribose 1-diphosphate (R01229, EC 2.4.2.8). Catalysed by hypoxanthine phosphoribosyltransferase: hpt.
  dGTP => dGMP. dGTP + H2O <=> dGMP + Diphosphate (R01855, EC 3.6.1.-). Catalysed by XTP/dITP diphosphohydrolase: rdgB (V7968_13885).
  dGMP <=> dGDP. ATP + dGMP <=> ADP + dGDP (R02090, EC 2.7.4.8). Catalysed by guanylate kinase: gmk.
  N6-Succino-2-amino-2'-deoxyadenylate => dZMP. N6-Succino-2-amino-2'-deoxyadenylate <=> dZMP + Fumarate (R12851, EC 4.3.2.2). Catalysed by adenylosuccinate lyase: purB.
  dZMP => dZDP. dZMP + ATP <=> dZDP + ADP (R12852, EC 2.7.4.8). Catalysed by guanylate kinase: gmk.
  dZDP => dZTP. dZDP + ATP <=> dZTP + ADP (R12853, EC 2.7.4.6). Catalysed by nucleoside-diphosphate kinase: ndk.
  GTP => Guanosine 3'-diphosphate 5'-triphosphate. ATP + GTP <=> AMP + Guanosine 3'-diphosphate 5'-triphosphate (R00429, EC 2.7.6.5). Catalysed by GTP diphosphokinase / guanosine-3',5'-bis(diphosphate) 3'-diphosphatase: V7968_36465.
  Guanosine 3',5'-bis(diphosphate) <=> GDP. Guanosine 3',5'-bis(diphosphate) + H2O <=> GDP + Diphosphate (R00336, EC 3.1.7.2). Catalysed by GTP diphosphokinase / guanosine-3',5'-bis(diphosphate) 3'-diphosphatase: V7968_36465.
  IDP <=> ITP. ATP + IDP <=> ADP + ITP (R00722, EC 2.7.4.6). Catalysed by nucleoside-diphosphate kinase: ndk.
  ITP => IMP. ITP + H2O <=> IMP + Diphosphate (R00720, EC 3.6.1.66). Catalysed by XTP/dITP diphosphohydrolase: rdgB.
  alpha-D-Ribose 1-phosphate <=> D-Ribose 5-phosphate (R01057, EC 5.4.2.2). Catalysed by phosphoglucomutase: pgm (V7968_41565).
  XTP => Xanthosine 5'-phosphate. XTP + H2O <=> Xanthosine 5'-phosphate + Diphosphate (R02720, EC 3.6.1.66). Catalysed by XTP/dITP diphosphohydrolase: rdgB.
  dIDP <=> dITP. ATP + dIDP <=> ADP + dITP (R03530, EC 2.7.4.6). Catalysed by nucleoside-diphosphate kinase: ndk.
  dITP => 2'-Deoxyinosine 5'-phosphate. dITP + H2O <=> 2'-Deoxyinosine 5'-phosphate + Diphosphate (R03531, EC 3.6.1.66). Catalysed by XTP/dITP diphosphohydrolase: rdgB.
  Sulfate => Adenylyl sulfate. ATP + Sulfate <=> Diphosphate + Adenylyl sulfate (R00529, EC 2.7.7.4). Catalysed by bifunctional enzyme CysN/CysC: cysC (V7968_25025); sulfate adenylyltransferase subunit 1: V7968_17260; sulfate adenylyltransferase subunit 2: cysD (V7968_17265), cysD (V7968_25030).
  Adenylyl sulfate => 3'-Phosphoadenylyl sulfate. ATP + Adenylyl sulfate <=> ADP + 3'-Phosphoadenylyl sulfate (R00509, EC 2.7.1.25). Catalysed by bifunctional enzyme CysN/CysC: cysC.

Modules complete in this genome
  De novo purine biosynthesis, PRPP + glutamine => IMP (M00048)
  Adenine ribonucleotide biosynthesis, IMP => ADP,ATP (M00049)
  Deoxyribonucleotide biosynthesis, ADP/GDP/CDP/UDP => dATP/dGTP/dCTP/dUTP (M00053)
  Purine degradation, xanthine => urea (M00546)
